Clusters of the STRING functional association network
Organism: Chara braunii
Each line gives the genes, then the name.

CBR_g223, CBR_g271, CBR_g38423, CBR_g5674, CBR_g5676, CBR_g19841, CBR_g23805, CBR_g31746, CBR_g31776, CBR_g36993, CBR_g39015, CBR_g41156, CBR_g48754, CBR_g51451, CBR_g51943, CBR_g84848, CBR_g594, PFP-BETA, PFP-BETA-2, CBR_g3932, CBR_g4162, PFP-BETA-3, CBR_g8194, CBR_g8483, PFK, CBR_g12313, CBR_g16853, CBR_g18746, CBR_g18751, CBR_g18755, CBR_g19456, CBR_g19863, CBR_g21246, CBR_g22263, CBR_g22966, CBR_g23046, CBR_g23091, CBR_g26272, CBR_g28750, CBR_g29815, CBR_g29818, CBR_g29817, CBR_g31656, CBR_g32047, CBR_g32632, CBR_g32626, CBR_g32656, CBR_g35000, CBR_g36331, CBR_g36655, CBR_g38698, CBR_g38707, CBR_g39504, CBR_g44458, CBR_g50811, CBR_g52178, CBR_g56630, CBR_g57307, CBR_g58775, CBR_g68000 -> Glycolysis
CBR_g223, CBR_g271, CBR_g38423, CBR_g5674, CBR_g5676, CBR_g19841, CBR_g23805, CBR_g31746, CBR_g41156, CBR_g48754, CBR_g51451, CBR_g51943, CBR_g84848, CBR_g594, PFP-BETA, PFP-BETA-2, CBR_g3932, CBR_g4162, PFP-BETA-3, CBR_g8194, CBR_g8483, PFK, CBR_g12313, CBR_g16853, CBR_g18746, CBR_g18751, CBR_g18755, CBR_g19456, CBR_g19863, CBR_g21246, CBR_g22263, CBR_g22966, CBR_g23046, CBR_g23091, CBR_g26272, CBR_g28750, CBR_g29815, CBR_g29818, CBR_g29817, CBR_g31656, CBR_g32047, CBR_g32656, CBR_g35000, CBR_g36331, CBR_g36655, CBR_g38698, CBR_g38707, CBR_g39504, CBR_g44458, CBR_g50811, CBR_g52178, CBR_g56630, CBR_g57307, CBR_g58775 -> Glycolytic process
CBR_g223, CBR_g271, CBR_g38423, CBR_g5674, CBR_g5676, CBR_g19841, CBR_g31746, CBR_g41156, CBR_g48754, CBR_g51451, CBR_g51943, CBR_g84848, CBR_g594, PFP-BETA, PFP-BETA-2, CBR_g3932, CBR_g4162, PFP-BETA-3, CBR_g8483, PFK, CBR_g12313, CBR_g16853, CBR_g18751, CBR_g18755, CBR_g19456, CBR_g19863, CBR_g21246, CBR_g22263, CBR_g22966, CBR_g23046, CBR_g23091, CBR_g26272, CBR_g28750, CBR_g29815, CBR_g29818, CBR_g29817, CBR_g31656, CBR_g32656, CBR_g35000, CBR_g36655, CBR_g38698, CBR_g38707, CBR_g39504, CBR_g44458, CBR_g52178, CBR_g56630, CBR_g57307, CBR_g58775 -> Glycolytic process
CBR_g223, CBR_g271, CBR_g38423, CBR_g5674, CBR_g5676, CBR_g19841, CBR_g31746, CBR_g41156, CBR_g48754, CBR_g51451, CBR_g51943, CBR_g594, PFP-BETA, CBR_g3932, CBR_g4162, PFP-BETA-3, CBR_g8483, PFK, CBR_g12313, CBR_g16853, CBR_g18751, CBR_g18755, CBR_g19456, CBR_g19863, CBR_g21246, CBR_g22263, CBR_g22966, CBR_g23046, CBR_g23091, CBR_g26272, CBR_g28750, CBR_g29815, CBR_g29818, CBR_g29817, CBR_g35000, CBR_g36655, CBR_g38698, CBR_g38707, CBR_g39504, CBR_g44458, CBR_g52178, CBR_g56630, CBR_g58775 -> Glycolytic process
CBR_g223, CBR_g271, CBR_g38423, CBR_g5674, CBR_g5676, CBR_g19841, CBR_g31746, CBR_g41156, CBR_g48754, CBR_g51451, CBR_g51943, CBR_g594, CBR_g3932, PFP-BETA-3, CBR_g8483, PFK, CBR_g12313, CBR_g16853, CBR_g18751, CBR_g19456, CBR_g19863, CBR_g21246, CBR_g22263, CBR_g23046, CBR_g23091, CBR_g26272, CBR_g28750, CBR_g29815, CBR_g29818, CBR_g29817, CBR_g35000, CBR_g36655, CBR_g38698, CBR_g38707, CBR_g52178, CBR_g56630, CBR_g58775 -> Glycolysis, and Glucose catabolic process
CBR_g223, CBR_g271, CBR_g38423, CBR_g5674, CBR_g5676, CBR_g19841, CBR_g41156, CBR_g48754, CBR_g51451, CBR_g51943, CBR_g3932, PFP-BETA-3, CBR_g8483, PFK, CBR_g12313, CBR_g19456, CBR_g19863, CBR_g21246, CBR_g22263, CBR_g23046, CBR_g26272, CBR_g29815, CBR_g29818, CBR_g29817, CBR_g35000, CBR_g36655, CBR_g38698, CBR_g38707, CBR_g52178, CBR_g56630, CBR_g58775 -> Glycolysis, and Glucose catabolic process
CBR_g271, CBR_g38423, CBR_g5676, CBR_g19841, CBR_g41156, CBR_g48754, CBR_g51451, CBR_g51943, CBR_g3932, CBR_g8483, PFK, CBR_g12313, CBR_g19456, CBR_g19863, CBR_g21246, CBR_g22263, CBR_g23046, CBR_g29815, CBR_g29818, CBR_g29817, CBR_g35000, CBR_g36655, CBR_g38707, CBR_g52178, CBR_g58775 -> Glycolytic process
CBR_g38423, CBR_g19841, CBR_g41156, CBR_g48754, CBR_g51451, CBR_g3932, CBR_g8483, CBR_g19456, CBR_g19863, CBR_g21246, CBR_g22263, CBR_g23046, CBR_g29815, CBR_g29818, CBR_g29817, CBR_g36655, CBR_g52178, CBR_g58775 -> Glycolytic process
CBR_g38423, CBR_g51451, CBR_g3932, CBR_g19456, CBR_g19863, CBR_g21246, CBR_g22263, CBR_g23046, CBR_g29815, CBR_g29818, CBR_g29817, CBR_g52178 -> Mixed, incl. Gluconeogenesis, and Enolase
CBR_g38423, CBR_g23046, CBR_g29815, CBR_g29818, CBR_g52178 -> Mixed, incl. Gluconeogenesis, and Phosphoglycerate kinase activity
CBR_g32434, CBR_g38009, CBR_g50739, CBR_g2835, CBR_g3582, CBR_g3855, CBR_g20178, CBR_g21248, CBR_g37411, CBR_g38775, CBR_g39237, CBR_g39506, CBR_g39737, CBR_g48544 -> Photosynthesis, dark reaction, and Insulin effects increased synthesis of Xylulose-5-Phosphate
CBR_g38009, CBR_g3582, CBR_g38775, CBR_g39506, CBR_g48544 -> Fructose-1,6-bisphosphatase, active site, and Transketolase, N-terminal
CBR_g32434, CBR_g3855, CBR_g21248, CBR_g37411, CBR_g39237, CBR_g39737 -> Pentose-phosphate shunt, non-oxidative branch, and Transketolase family
CBR_g36922, CBR_g17115, CBR_g17917, CBR_g18745, CBR_g18744 -> Pentose-phosphate shunt, oxidative branch
CBR_g61469, CBR_g3783, CBR_g4141, CBR_g4840, CBR_g24004, CBR_g28662, CBR_g50124 -> Mixed, incl. Phosphoribosyl synthetase-associated domain, and Ribose 5-phosphate isomerase, type A
CBR_g74262, CBR_g81019, CBR_g5649, CBR_g21822, CBR_g37699, CBR_g38963, CBR_g41148, CBR_g45683, CBR_g46280, CBR_g46282, CBR_g48324, CBR_g48729, CBR_g48741, CBR_g49487, CBR_g49999, CBR_g61477, CBR_g84854, CBR_g576, CBR_g2786, CBR_g3029, CBR_g2957, CBR_g4356, CBR_g4375, CBR_g6337, CBR_g8928, CBR_g10789, GCP1, CBR_g16944, CBR_g17885, CBR_g20012, CBR_g20188, CBR_g24178, CBR_g26047, CBR_g26412, CBR_g29560, CBR_g30041, CBR_g30244, CBR_g34530, CBR_g34812, CBR_g36495, CBR_g36499, CBR_g37169, CBR_g37471, CBR_g37646, CBR_g40358, CBR_g41627, CBR_g42122, CBR_g45391, CBR_g47969, CBR_g48055, CBR_g48051, CBR_g50887, CBR_g51240, CBR_g54016, CBR_g54020, CBR_g54018, CBR_g55541, CBR_g57646, CBR_g69675 -> Mixed, incl. Aromatic amino acid family biosynthetic process, and Arginine metabolic process
CBR_g74262, CBR_g81019, CBR_g21822, CBR_g41148, CBR_g45683, CBR_g48324, CBR_g48729, CBR_g49487, CBR_g49999, CBR_g2786, CBR_g2957, CBR_g4356, CBR_g4375, CBR_g6337, CBR_g8928, CBR_g10789, GCP1, CBR_g16944, CBR_g20188, CBR_g24178, CBR_g26047, CBR_g34530, CBR_g36495, CBR_g36499, CBR_g37169, CBR_g37646, CBR_g40358, CBR_g41627, CBR_g42122, CBR_g47969, CBR_g48055, CBR_g48051, CBR_g54016, CBR_g54020, CBR_g54018 -> Aromatic amino acid family biosynthetic process, and Histidine metabolic process
CBR_g74262, CBR_g81019, CBR_g48729, CBR_g49487, CBR_g49999, CBR_g2786, CBR_g2957, CBR_g4375, CBR_g6337, CBR_g10789, GCP1, CBR_g20188, CBR_g26047, CBR_g36495, CBR_g36499, CBR_g37169, CBR_g37646, CBR_g41627, CBR_g42122, CBR_g47969, CBR_g48055, CBR_g48051, CBR_g54016, CBR_g54020, CBR_g54018 -> Aromatic amino acid family biosynthetic process
CBR_g74262, CBR_g81019, CBR_g48729, CBR_g49487, CBR_g2957, GCP1, CBR_g20188, CBR_g26047, CBR_g36495, CBR_g36499, CBR_g37646, CBR_g41627, CBR_g47969, CBR_g54016, CBR_g54020, CBR_g54018 -> Aromatic amino acid family biosynthetic process
CBR_g74262, CBR_g2957, GCP1, CBR_g20188, CBR_g26047, CBR_g36495, CBR_g36499, CBR_g37646, CBR_g41627, CBR_g54020, CBR_g54018 -> Chorismate metabolic process, and Prephenate dehydratase
CBR_g74262, CBR_g2957, GCP1, CBR_g26047, CBR_g36499 -> Chorismate metabolic process
CBR_g20188, CBR_g36495, CBR_g37646, CBR_g41627, CBR_g54018 -> Chorismate metabolic process, and Arogenate dehydrogenase 1/2
CBR_g81019, CBR_g48729, CBR_g49487, CBR_g47969, CBR_g54016 -> Aromatic amino acid family biosynthetic process, prephenate pathway, and Isochorismate synthase MenF-like
CBR_g49999, CBR_g4375, CBR_g10789, CBR_g37169, CBR_g42122, CBR_g48055 -> Tryptophan biosynthetic process
CBR_g21822, CBR_g41148, CBR_g45683, CBR_g48324, CBR_g4356, CBR_g8928, CBR_g16944, CBR_g24178, CBR_g34530, CBR_g40358 -> Histidine metabolic process
CBR_g21822, CBR_g48324, CBR_g4356, CBR_g16944, CBR_g40358 -> Histidine biosynthesis, and HisG, C-terminal domain
CBR_g5649, CBR_g37699, CBR_g38963, CBR_g46280, CBR_g46282, CBR_g48741, CBR_g61477, CBR_g84854, CBR_g576, CBR_g3029, CBR_g17885, CBR_g20012, CBR_g26412, CBR_g29560, CBR_g30041, CBR_g30244, CBR_g34812, CBR_g37471, CBR_g45391, CBR_g50887, CBR_g51240, CBR_g55541, CBR_g57646, CBR_g69675 -> Arginine metabolic process, and Diaminopimelate metabolic process
CBR_g5649, CBR_g37699, CBR_g38963, CBR_g46280, CBR_g46282, CBR_g48741, CBR_g61477, CBR_g84854, CBR_g576, CBR_g3029, CBR_g26412, CBR_g29560, CBR_g30041, CBR_g30244, CBR_g37471, CBR_g45391, CBR_g55541, CBR_g69675 -> Arginine biosynthetic process, and Diaminopimelate metabolic process
CBR_g5649, CBR_g37699, CBR_g48741, CBR_g61477, CBR_g84854, CBR_g37471 -> Arginine biosynthetic process
CBR_g46280, CBR_g46282, CBR_g3029, CBR_g30244, CBR_g69675 -> Diaminopimelate decarboxylase, LysA, and Diaminopimelate metabolic process
CBR_g17885, CBR_g20012, CBR_g34812, CBR_g50887, CBR_g51240, CBR_g57646 -> Peptidase dimerisation domain, and Olefinic compound biosynthetic process
CBR_g24348, CBR_g54828, CBR_g54834, CBR_g54836, PURA, CBR_g23792, CBR_g23820, CBR_g29353, CBR_g30837, CBR_g46754, CBR_g51471, CBR_g51950, CBR_g54204, CBR_g78881, CBR_g658, CBR_g3314, CBR_g3728, CBR_g8908, CBR_g8948, CBR_g10865, CBR_g11073, CBR_g11952, CBR_g12373, CBR_g16842, CBR_g16871, CBR_g19142, CBR_g19873, CBR_g20077, CBR_g21746, CBR_g22078, CBR_g27755, CBR_g27760, CBR_g30689, CBR_g34194, CBR_g35020, CBR_g36226, CBR_g37463, CBR_g38199, CBR_g40356, CBR_g40496, CBR_g41592, CBR_g42037, CBR_g45412, CBR_g46846, CBR_g48389, CBR_g50928, CBR_g51934, CBR_g53679 -> Mixed, incl. One carbon pool by folate, and De novo IMP biosynthetic process
CBR_g24348, PURA, CBR_g23792, CBR_g29353, CBR_g30837, CBR_g46754, CBR_g51471, CBR_g658, CBR_g3314, CBR_g3728, CBR_g8948, CBR_g11952, CBR_g12373, CBR_g16842, CBR_g16871, CBR_g19142, CBR_g19873, CBR_g20077, CBR_g22078, CBR_g27755, CBR_g27760, CBR_g36226, CBR_g37463, CBR_g40356, CBR_g40496, CBR_g42037, CBR_g45412, CBR_g46846, CBR_g48389, CBR_g50928 -> One carbon pool by folate, and De novo IMP biosynthetic process
CBR_g24348, PURA, CBR_g23792, CBR_g29353, CBR_g46754, CBR_g51471, CBR_g658, CBR_g3314, CBR_g8948, CBR_g11952, CBR_g12373, CBR_g16842, CBR_g16871, CBR_g19873, CBR_g27755, CBR_g27760, CBR_g36226, CBR_g37463, CBR_g40356, CBR_g40496, CBR_g45412, CBR_g46846, CBR_g48389, CBR_g50928 -> De novo IMP biosynthetic process, and Serine family amino acid catabolic process
CBR_g24348, CBR_g23792, CBR_g29353, CBR_g51471, CBR_g3314, CBR_g11952, CBR_g12373, CBR_g27755, CBR_g40356, CBR_g40496, CBR_g46846, CBR_g48389 -> Serine family amino acid catabolic process, and Metabolism of folate and pterines
CBR_g24348, CBR_g23792, CBR_g29353, CBR_g3314, CBR_g40496 -> Glycine catabolic process, and Tetrahydrofolate dehydrogenase/cyclohydrolase
CBR_g51471, CBR_g27755, CBR_g40356, CBR_g46846, CBR_g48389 -> Mixed, incl. Phosphoribosylformylglycinamidine cyclo-ligase, and charged-tRNA amino acid modification
PURA, CBR_g46754, CBR_g658, CBR_g8948, CBR_g16842, CBR_g16871, CBR_g19873, CBR_g27760, CBR_g36226, CBR_g37463, CBR_g45412, CBR_g50928 -> De novo IMP biosynthetic process
CBR_g658, CBR_g16871, CBR_g19873, CBR_g45412, CBR_g50928 -> De novo IMP biosynthetic process
CBR_g30837, CBR_g3728, CBR_g19142, CBR_g20077, CBR_g22078, CBR_g42037 -> Serine family amino acid catabolic process, and Tetrahydrofolate dehydrogenase/cyclohydrolase
